Phenylalanine metabolism - Ursus arctos (brown bear)
KEGG pathway uah00360
Organism: Ursus arctos (brown bear) (Eukaryotes > Animals > Mammals > Carnivora)
The steps and any description are KEGG's general ones. This genome's genes are matched to them by orthology.
Class: Metabolism > Amino acid metabolism

Reactions:
* Phenylacetyl-CoA => Phenylacetylglycine. Phenylacetyl-CoA + Glycine <=> Phenylacetylglycine + CoA (R05841, EC 2.3.1.192). Catalysed by glycine N-phenylacetyltransferase: 113246550.
* Phenylpyruvate <=> L-Phenylalanine. L-Phenylalanine + 2-Oxoglutarate <=> Phenylpyruvate + L-Glutamate (R00694, EC 2.6.1.1, 2.6.1.5). Catalysed by tyrosine aminotransferase: TAT (113252457); aspartate aminotransferase, cytoplasmic: GOT1 (113251814), GOT1L1 (113261997); aspartate aminotransferase, mitochondrial: GOT2 (113252314).
* Phenylpyruvate => 2-Hydroxyphenylacetate. Phenylpyruvate + Oxygen <=> 2-Hydroxyphenylacetate + CO2 (R01372, EC 1.13.11.27). Catalysed by 4-hydroxyphenylpyruvate dioxygenase: HPD (113266938).
* Phenylacetaldehyde <=> Phenylacetic acid. Phenylacetaldehyde + NAD+ + H2O <=> Phenylacetic acid + NADH + H+ (R02536, EC 1.2.1.5). Catalysed by aldehyde dehydrogenase (NAD(P)+): ALDH3A1 (113271268), ALDH3B1 (113244008), ALDH3B2 (113244012).
* Phenylacetaldehyde <=> Phenylacetic acid. Phenylacetaldehyde + NADP+ + H2O <=> Phenylacetic acid + NADPH + H+ (R02537, EC 1.2.1.5). Catalysed by aldehyde dehydrogenase (NAD(P)+): ALDH3A1, ALDH3B1, ALDH3B2.
* Phenylpyruvate <=> 2-Hydroxy-3-phenylpropenoate (R01378, EC 5.3.2.1). Catalysed by phenylpyruvate tautomerase: MIF (113247035).
* L-Phenylalanine => Phenylpyruvate. L-Phenylalanine + H2O + Oxygen <=> Phenylpyruvate + Ammonia + Hydrogen peroxide (R00689, EC 1.4.3.2). Catalysed by L-amino-acid oxidase: 113254224, IL4I1 (113243274).
* L-Phenylalanine => Phenethylamine. L-Phenylalanine <=> Phenethylamine + CO2 (R00699, EC 4.1.1.28). Catalysed by aromatic-L-amino-acid/L-tryptophan decarboxylase: DDC (113257543).
* Phenethylamine <=> Phenylacetaldehyde. Phenethylamine + Oxygen + H2O <=> Phenylacetaldehyde + Ammonia + Hydrogen peroxide (R02613, EC 1.4.3.21, 1.4.3.4). Catalysed by monoamine oxidase: 113265899, MAOB (113265900); primary-amine oxidase: AOC2 (113250055), 113265394.
* L-Phenylalanine => L-Tyrosine. Tetrahydrobiopterin + L-Phenylalanine + Oxygen <=> Dihydrobiopterin + L-Tyrosine + H2O (R01795, EC 1.14.16.1). Catalysed by phenylalanine-4-hydroxylase: PAH (113256075).

Compounds on the reference map, across all species:
Pyruvate; Acetyl-CoA; Succinate; L-Phenylalanine; L-Tyrosine; Acetaldehyde; Succinyl-CoA; Fumarate; Phenylpyruvate; trans-Cinnamate; Benzoyl-CoA; Phenylacetyl-CoA; 2-Hydroxy-2,4-pentadienoate; Phenylacetaldehyde; 4-Hydroxyphenylacetate; 3-(2-Hydroxyphenyl)propanoate; trans-2-Hydroxycinnamate; alpha-Oxo-benzeneacetic acid; 3-Oxoadipyl-CoA; D-Phenylalanine; 2-Phenylacetamide; 2-Hydroxy-3-phenylpropenoate; N-Acetyl-L-phenylalanine; 4-Hydroxy-2-oxopentanoate; 3-(2,3-Dihydroxyphenyl)propanoate; Phenylacetylglutamine; 2-Hydroxy-6-oxonona-2,4-diene-1,9-dioate; Phenethylamine; 3-Hydroxyphenylacetate; Phenylacetylglycine; Phenyllactate; Phenylpropanoate; 2-Hydroxyphenylacetate; Phenylethyl alcohol; 2,6-Dihydroxyphenylacetate; Phenylacetic acid; 3-(3-Hydroxyphenyl)propanoic acid; cis-3-(Carboxy-ethyl)-3,5-cyclo-hexadiene-1,2-diol; trans-3-Hydroxycinnamate; cis-3-(3-Carboxyethenyl)-3,5-cyclohexadiene-1,2-diol; trans-2,3-Dihydroxycinnamate; 2-Hydroxy-6-ketononatrienedioate; 5-Carboxy-2-pentenoyl-CoA; (3S)-3-Hydroxyadipyl-CoA; Phenylglyoxylyl-CoA; 3-Oxo-5,6-dehydrosuberyl-CoA; 3-Oxo-5,6-dehydrosuberyl-CoA semialdehyde; 2-Oxepin-2(3H)-ylideneacetyl-CoA; 2-(1,2-Epoxy-1,2-dihydrophenyl)acetyl-CoA

Related pathways:
* Glycolysis / Gluconeogenesis; Citrate cycle (TCA cycle); Tyrosine metabolism; Phenylalanine, tyrosine and tryptophan biosynthesis
